# Non-homologous end-joining - Trichophyton verrucosum
KEGG pathway tve03450
Organism: Trichophyton verrucosum (Eukaryotes > Fungi > Ascomycetes > Eurotiomycetes)
The steps and any description are KEGG's general ones. This genome's genes are matched to them by orthology.
Class: Genetic Information Processing > Replication and repair

## Genes
* TRV_00318: hypothetical protein [K10884]
* TRV_06114: hypothetical protein [K10885]
* TRV_03173: hypothetical protein [K10777; EC 6.5.1.1]
* TRV_06755: ATP dependent DNA ligase domain protein [K10777; EC 6.5.1.1]
* TRV_03421: hypothetical protein [K10865]
* TRV_02956: DNA polymerase POL4, putative [K10981; EC 2.7.7.7]
* TRV_07131: terminal deoxynucleotidyl transferase, putative [K10981; EC 2.7.7.7]
* TRV_07676: hypothetical protein [K04799; EC 3.1.-.-]
